Organism: Williopsis jadinii. Proteins placed by automatic annotation (unreviewed entries).

Sub-pathway: XMP from IMP
Step 1 of 1: IMP dehydrogenase (EC 1.1.1.205). Genes: CYBJADRAFT_168121 (A0A1E4S0P5)
  IMP + NAD(+) + H2O = XMP + NADH + H(+) [RHEA:11708]

Pathway: XMP biosynthesis via de novo pathway (purine metabolism) in Williopsis jadinii.
